Organism: Pseudomonas wadenswilerensis. Proteins placed by automatic annotation (unreviewed entries).

Sub-pathway: phosphatidylglycerol from CDP-diacylglycerol
Step 2 of 2: phosphatidylglycerophosphatase (EC 3.1.3.27). Genes: pgpA (CCOS864_00733, A0A380SVK1)
  a 1,2-diacyl-sn-glycero-3-phospho-(1'-sn-glycero-3'-phosphate) + H2O = a 1,2-diacyl-sn-glycero-3-phospho-(1'-sn-glycerol) + phosphate [RHEA:33751]

Pathway: phosphatidylglycerol biosynthesis (phospholipid metabolism) in Pseudomonas wadenswilerensis.
